A KEGG organism pathway
Organism: Thermochaetoides thermophila (Eukaryotes > Fungi > Ascomycetes > Sordariomycetes)
The steps and any description are KEGG's general ones. This genome's genes are matched to them by orthology.

## Interactions and regulation (reference wiring, genes placed by orthology)
- Key: -> activation, -| inhibition, => induced expression, =| repressed expression, --- binding, -+- dissociation, ..> indirect effect, -/- lost interaction, ... state change.
- CTHT_0051230 [iscS] -> CTHT_0048050 [TST]
- CTHT_0048050 [TST] -> CTHT_0055980 [MOCS3]
- CTHT_0042560 [CTU1] -> CTHT_0071100 [CTU2]
- CTHT_0051230 [iscS] -> CTHT_0055980 [MOCS3]
- CTHT_0062030 [URM1] -> CTHT_0055980 [MOCS3]; CTHT_0014370 [AHP1]
- CTHT_0014130 [MOCS2B] --- CTHT_0055980 [MOCS3]; CTHT_0056610 [MOCS2A]

## Genes
- CTHT_0051230: hypothetical protein [K04487; EC 2.8.1.7]
- CTHT_0048050: thiosulfate sulfurtransferase-like protein [K01011; EC 2.8.1.1, 2.8.1.2]
- CTHT_0062030: ubiquitin-like protein [K12161]
- CTHT_0055980: URM1 activating enzyme-like protein [K11996; EC 2.7.7.80, 2.8.1.11]
- CTHT_0042560: hypothetical protein [K14168; EC 2.7.7.-]
- CTHT_0071100: hypothetical protein [K14169]
- CTHT_0014370: hypothetical protein [K14171; EC 1.11.1.24]
- CTHT_0056610: 40S ribosomal protein S28-like protein [K21232]
- CTHT_0014130: hypothetical protein [K03635; EC 2.8.1.12]
- CTHT_0026250: putative molybdenum cofactor biosynthesis protein [K03639; EC 4.1.99.22]

This pathway is Sulfur relay system - Thermochaetoides thermophila.
KEGG pathway cthr04122
Class: Genetic Information Processing > Folding, sorting and degradation
